Cysteine biosynthesis in Methanocaldococcus jannaschii DSM 2661

Genome GCF_000091665.1 (Euryarchaeota); 1 of 8 orthologous groups present.

- CysH, Phosphoadenylyl sulfate (PAPS) reductase (COG0175; EC 1.8.4.8): MJ_RS00335 (WP_064496383.1, 474 aa), MJ_RS05240 (WP_010870487.1, 411 aa)
Not found in this genome: CysN (COG2895), MET3 (COG2046), CysC (COG0529), CysJ (COG0369), CysI (COG0155), CysE (COG1045), CysK (COG0031)
